# Cell cycle organisation > DNA replication > initiation > CDC45-recruitment factor (MCM10)

Organism: Zostera marina
Source: MapMan bin assignment (PLAZA 5.0)

Genes assigned to this bin (1):
- Zosma05g31160

Identifier: 13.2.2.3
Parent bin: Cell cycle organisation > DNA replication > initiation
